S-adenosyl-L-methionine biosynthesis in Jiella pacifica

Class: Amino-acid biosynthesis. Proteins placed by automatic annotation (unreviewed entries).

Other members. Genes: GTK09_09130 (A0A6N9SZR6)
